Xylan degradation in Anoxybacillus ayderensis

Class: Glycan degradation. Proteins placed by automatic annotation (unreviewed entries).

Other members. Genes: JV16_01347 (A0A0D0HV73)
